Pantothenate and CoA biosynthesis - Paenibacillus salivarius
KEGG pathway pady00770
Organism: Paenibacillus salivarius (Prokaryotes > Bacteria > Bacilli > Paenibacillus)
The steps and any description are KEGG's general ones. This genome's genes are matched to them by orthology.
Only part of this genome's gene assignments is listed here.
Class: Metabolism > Metabolism of cofactors and vitamins

Reactions
* Pyruvate => (S)-2-Acetolactate. (S)-2-Acetolactate + CO2 <=> 2 Pyruvate (R00226, EC 2.2.1.6). Catalysed by acetolactate synthase I/III small subunit: ilvN (ACSFXJ_18650).
